Pathway: Cornified envelope formation - Streptomyces halobius
KEGG pathway shau04382
Organism: Streptomyces halobius (Prokaryotes > Bacteria > Actinomycetota > Streptomyces)
Genes are placed on KEGG's reference pathway by orthology. The organism may not use every step.
Only part of this genome's gene assignments is listed here.
Class: Organismal Systems > Development and regeneration

Genes:
  K9S39_27220: aromatic amino acid ammonia-lyase [K01745; EC 4.3.1.3]
